Protein biosynthesis > ribosome biogenesis > large ribosomal subunit (LSU) > LSU processome > pre-60S ribosomal subunit nuclear assembly > regulatory GTPase (NUG1/NSN1)
Aquilegia oxysepala, MapMan bin assignment (PLAZA 5.0)

Identifier: 17.1.2.2.1.9
Parent bin: Protein biosynthesis > ribosome biogenesis > large ribosomal subunit (LSU) > LSU processome > pre-60S ribosomal subunit nuclear assembly

Genes assigned to this bin (1):
- Aqoxy5G01520
